TCA cycle in Casimicrobium huifangae SJ-1

Genome GCF_009746125.1 (Betaproteobacteria); 13 of 16 orthologous groups present.

- GltA, Citrate synthase (COG0372; EC 2.3.3.16): FKL89_RS07190 (WP_156862113.1, 385 aa), FKL89_RS07235 (WP_156862122.1, 435 aa)
  oxaloacetate + acetyl-CoA + H2O = citrate + CoA + H(+)
- AcnA, Aconitase A (COG1048; EC 4.2.1.3): FKL89_RS07180 (WP_156862111.1, 866 aa)
  citrate = D-threo-isocitrate
- AcnB, Aconitase B (COG1049; EC 4.2.1.3): FKL89_RS07160 (WP_156862107.1, 865 aa)
  citrate = D-threo-isocitrate
- IcdM, Isocitrate dehydrogenase (COG2838; EC 1.1.1.42): FKL89_RS15785 (WP_156863708.1, 745 aa)
  D-threo-isocitrate + NADP(+) = 2-oxoglutarate + CO2 + NADPH
- LeuB, Isocitrate dehydrogenase (COG0473; EC 1.1.1.42): FKL89_RS01935 (WP_156861041.1, 354 aa), FKL89_RS06960 (WP_156862074.1, 357 aa), FKL89_RS16890 (WP_156863903.1, 356 aa)
  D-threo-isocitrate + NADP(+) = 2-oxoglutarate + CO2 + NADPH
- SucA, 2-oxoglutarate dehydrogenase complex, dehydrogenase (E1) component (COG0567; EC 1.2.4.2): FKL89_RS07240 (WP_156862123.1, 945 aa)
  N(6)-[(R)-lipoyl]-L-lysyl-[protein] + 2-oxoglutarate + H(+) = N(6)-[(R)-S(8)-succinyldihydrolipoyl]-L-lysyl-[protein] + CO2
- SucD, Succinyl-CoA synthetase, alpha subunit (COG0074; EC 6.2.1.5): FKL89_RS01200 (WP_156860903.1, 292 aa)
  succinate + ATP + CoA = succinyl-CoA + ADP + phosphate
- SdhA, Succinate dehydrogenase, flavoprotein subunit (COG1053; EC 1.3.5.1): FKL89_RS07220 (WP_156862119.1, 594 aa), FKL89_RS11955 (WP_156862965.1, 591 aa), FKL89_RS11970 (WP_156862968.1, 570 aa)
  a quinone + succinate = fumarate + a quinol
- SdhB/FrdB, Succinate dehydrogenase, Fe-S protein subunit (COG0479; EC 1.3.5.1): FKL89_RS07225 (WP_156862120.1, 235 aa)
  a quinone + succinate = fumarate + a quinol
- TtdA, Fumarate hydratase class I, N-terminal domain (COG1951; EC 4.2.1.2): FKL89_RS06175 (WP_156861930.1, 508 aa)
  (S)-malate = fumarate + H2O
- FumA, Fumarate hydratase class I, C-terminal domain (COG1838; EC 4.2.1.2): FKL89_RS06175 (WP_156861930.1, 508 aa)
  (S)-malate = fumarate + H2O
- Mdh, Malate dehydrogenase (COG0039; EC 1.1.1.37): FKL89_RS07200 (WP_156862115.1, 327 aa)
  (S)-malate + NAD(+) = oxaloacetate + NADH + H(+)
- AllD, Malate dehydrogenase (COG2055; EC 1.1.1.37): FKL89_RS04395 (WP_156861618.1, 334 aa), FKL89_RS11750 (WP_238363337.1, 370 aa), FKL89_RS17045 (WP_156863932.1, 361 aa)
  (S)-malate + NAD(+) = oxaloacetate + NADH + H(+)
Not found in this genome: Icd (COG0538), SucC (COG0045), FumC (COG0114)
